Biotin biosynthesis in Syntrophotalea carbinolica DSM 2380

Class: Cofactor biosynthesis. Proteins placed by automatic annotation (unreviewed entries).

Sub-pathway: 7,8-diaminononanoate from 8-amino-7-oxononanoate (SAM route)
Step 1 of 1: adenosylmethionine--8-amino-7-oxononanoate transaminase (EC 2.6.1.62). Genes: bioA (Pcar_1460, Q3A4K1)
  (8S)-8-amino-7-oxononanoate + S-adenosyl-L-methionine = S-adenosyl-4-methylsulfanyl-2-oxobutanoate + (7R,8S)-7,8-diammoniononanoate [RHEA:16861]

Sub-pathway: biotin from 7,8-diaminononanoate
Step 1 of 2: dethiobiotin synthase (EC 6.3.3.3). Genes: bioD (Pcar_1459, Q3A4K2)
  (7R,8S)-7,8-diammoniononanoate + CO2 + ATP = (4R,5S)-dethiobiotin + ADP + phosphate + 3 H(+) [RHEA:15805]
  (7R,8S)-8-amino-7-(carboxyamino)nonanoate + ATP = (4R,5S)-dethiobiotin + ADP + phosphate + H(+) [RHEA:63684]

Not placed at a step:
Member: malonyl-[acyl-carrier protein] O-methyltransferase (EC 2.1.1.197). Genes: bioC (Pcar_1663, Q3A400)
  malonyl-[ACP] + S-adenosyl-L-methionine = malonyl-[ACP] methyl ester + S-adenosyl-L-homocysteine [RHEA:17105]
